Menaquinone biosynthesis in Pseudooceanicola nitratireducens

Class: Quinol/quinone metabolism. Proteins placed by automatic annotation (unreviewed entries).

Sub-pathway: menaquinol from 1,4-dihydroxy-2-naphthoate
Step 2 of 2: demethylmenaquinone methyltransferase (EC 2.1.1.163); 2-methoxy-6-polyprenyl-1,4-benzoquinol methylase (EC 2.1.1.201). Genes: ubiE (SAMN05421762_0079, A0A1I1H1Q0)
  a 2-demethylmenaquinol + S-adenosyl-L-methionine = a menaquinol + S-adenosyl-L-homocysteine + H(+) [RHEA:42640]
  a 2-methoxy-6-(all-trans-polyprenyl)benzene-1,4-diol + S-adenosyl-L-methionine = a 5-methoxy-2-methyl-3-(all-trans-polyprenyl)benzene-1,4-diol + S-adenosyl-L-homocysteine + H(+) [RHEA:28286]
